Target: Fnip2
Organism: Mus musculus (translated from human by orthology)
Identifier: D3YUC5

Regulation collected from pathway and interaction resources:
- Foxp3 (Forkhead box protein P3) regulates transcription of Fnip2 [HTRIdb; PMID 20554955]
- Tfe3 (Transcription factor E3) induces transcription of Fnip2 [GOA; PMID 21209915]
- Binding partners, no direction known: Flcn [HINT, IntAct, KEGG; PMID 18403135, 31672913, 31704029, 36103527]